# Protein biosynthesis > organelle machinery > mitochondrial ribosome > small ribosomal subunit proteome > component mtRPS19

Organism: Triticum turgidum
Source: MapMan bin assignment (PLAZA 5.0)

Genes assigned to this bin (3):
- TRITD3Av1G284990
- TRITD3Bv1G280390
- TRITD5Bv1G020360

Identifier: 17.7.1.2.17
Parent bin: Protein biosynthesis > organelle machinery > mitochondrial ribosome > small ribosomal subunit proteome
